EMBL GEMs Pacificimonas flava JLT2012: Glycine and Serine Metabolism
Organism: Pacificimonas flava JLT2012
6 reactions and 7 genes.
The model file names no subsystems; reactions are grouped by the subsystem or pathway that their identifiers have in BiGG, VMH, KEGG or MetaCyc, so a group may be only a fragment of its pathway.

1. Phosphoglycerate dehydrogenase (PGCD), EC 1.1.1.95
   3-Phospho-D-glycerate + NAD+ -> 3-Phosphohydroxypyruvate + H+ + NADH  (cytosol)
   Genes: WP_088713296.1

2. Phosphoserine transaminase (PSERT), EC 2.6.1.52
   3-Phosphohydroxypyruvate + L-Glutamate -> 2-Oxoglutarate + O-Phospho-L-serine  (cytosol)
   Genes: WP_088713297.1

3. Phosphoserine phosphatase (L-serine) (PSP_L), EC 3.1.3.3
   H2O + O-Phospho-L-serine -> Phosphate + L-Serine  (cytosol)
   Genes: WP_088711146.1 or WP_088713013.1

4. Glycine hydroxymethyltransferase, reversible (GHMT2r), EC 2.1.2.1
   L-Serine + 5,6,7,8-Tetrahydrofolate <-> Glycine + H2O + 5,10-Methylenetetrahydrofolate  (cytosol)
   Genes: WP_088712530.1

5. Glycine C-acetyltransferase (GLYAT), EC 2.3.1.37
   Acetyl-CoA + Glycine <-> L-2-Amino-3-oxobutanoate + CoA  (cytosol)
   Genes: WP_088711123.1

6. L-serine deaminase (SERD_L), EC 4.3.1.19
   L-Serine -> Ammonium + Pyruvate  (cytosol)
   Genes: WP_088711216.1

Genes: WP_088712530.1, WP_088711123.1, WP_088713296.1, WP_088713297.1, WP_088711146.1, WP_088713013.1, WP_088711216.1